243061.5 (emmamglass/ProbioticsAndWomensHealth): Propanoate metabolism
Organism: Mycobacterium sherrisii
7 reactions and 11 genes.
The model file names no subsystems; reactions are grouped by the subsystem or pathway that their identifiers have in BiGG, VMH, KEGG or MetaCyc, so a group may be only a fragment of its pathway.
Gene identifiers with a prefix, such as mfj:MFLOJ_33150, appear to be sequence matches in KEGG and can belong to other species.

reaction | equation | compartment | EC | gene rule | PMID
rxn33492_c: 2-Hydroxybutane-1,2,3-tricarboxylate hydro-lyase | 2-Methylcitrate ⇌ cis-2-Methylaconitate + H2O | cytosol | 4.2.1.79 | mfj:MFLOJ_33150 or mfj:MFLOJ_47750 | -
rxn35418_c: ATP:propanoate adenyltransferase | ATP + Propionate → Propionyladenylate + PPi | cytosol | 6.2.1.1, 6.2.1.17 | mtai:Mtai_v1c16740 or mrb:Mrub_1301 or lok:Loa_02491 or mfj:MFLOJ_39650 | -
rxn35424_c: Propionyladenylate:Coa Propionyltransferase | CoA + Propionyladenylate ⇌ AMP + H+ + Propionyl-CoA | cytosol | 6.2.1.1, 6.2.1.17 | mtai:Mtai_v1c16740 or mrb:Mrub_1301 or lok:Loa_02491 or mfj:MFLOJ_39650 | -
rxn28107_c: PTAALT-RXN | Phosphate + Propionyl-CoA ⇌ Propionyl phosphate + CoA | cytosol | 2.3.1.-, 2.3.1.222, 2.3.1.8 | mfj:MFLOJ_28820 | -
rxn28091_c: ATP:propanoate phosphotransferase | ATP + Propionate ⇌ ADP + Propionyl phosphate | cytosol | 2.7.2.1, 2.7.2.15 | mfj:MFLOJ_28810 | -
rxn31866_c: (2S,3R)-3-Hydroxybutane-1,2,3-tricarboxylate pyruvate-lyase | Methylisocitrate ⇌ Pyruvate + Succinate | cytosol | 4.1.3.30 | mfj:MFLOJ_47760 or pus:CKA81_08155 | -
rxn00258_c: Malonyl-Coa:Pyruvate Carboxytransferase | Pyruvate + Malonyl-CoA ⇌ Acetyl-CoA + Oxaloacetate | cytosol | 2.1.3.1 | bsol:FSW04_00200 | -

Genes: mfj:MFLOJ_28820, mfj:MFLOJ_33150, mfj:MFLOJ_47750, mtai:Mtai_v1c16740, mrb:Mrub_1301, lok:Loa_02491, mfj:MFLOJ_39650, mfj:MFLOJ_28810, bsol:FSW04_00200, mfj:MFLOJ_47760, pus:CKA81_08155